Gluconeogenesis in Acetobacter syzygii

Class: Carbohydrate biosynthesis. Proteins placed by automatic annotation (unreviewed entries).

Member: triose-phosphate isomerase (EC 5.3.1.1). Genes: tpiA (B9K05_10575, A0A270BDI2)
  D-glyceraldehyde 3-phosphate = dihydroxyacetone phosphate [RHEA:18585]
